EMBL GEMs Thalassospira lucentensis MCCC 1A00383 DSM 14000: Anaplerotic Reactions
Organism: Thalassospira lucentensis MCCC 1A00383 DSM 14000
5 reactions and 7 genes.
The model file names no subsystems; reactions are grouped by the subsystem or pathway that their identifiers have in BiGG, VMH, KEGG or MetaCyc, so a group may be only a fragment of its pathway.

1. Malate synthase, EC 2.3.3.9
   Acetyl-CoA + Glyoxylate + H2O -> CoA + H+ + L-Malate  (cytosol)
   Genes: WP_022731772.1

2. Malic enzyme (NADP), EC 1.1.1.40
   L-Malate + NADP+ -> CO2 + NADPH + Pyruvate  (cytosol)
   Genes: WP_022733605.1 or WP_028791873.1

3. Inorganic diphosphatase, EC 3.6.1.1
   H2O + Diphosphate -> H+ + 2 Phosphate  (cytosol)
   Genes: WP_022730770.1 or WP_022732887.1 or WP_022733393.1

4. Inorganic triphosphatase, EC 3.6.1.25
   H2O + Inorganic triphosphate -> H+ + Phosphate + Diphosphate  (cytosol)
   Genes: WP_022730770.1 or WP_022733393.1

5. Phosphoenolpyruvate carboxykinase, EC 4.1.1.49
   ATP + Oxaloacetate -> ADP + CO2 + Phosphoenolpyruvate  (cytosol)
   Genes: WP_022733860.1

Genes: WP_022731772.1, WP_022733605.1, WP_028791873.1, WP_022730770.1, WP_022732887.1, WP_022733393.1, WP_022733860.1